Phosphatidylglycerol biosynthesis in Trichococcus shcherbakoviae subsp. psychrophilus

Class: Phospholipid metabolism. Proteins placed by automatic annotation (unreviewed entries).

Sub-pathway: phosphatidylglycerol from CDP-diacylglycerol
Step 1 of 2: CDP-diacylglycerol--glycerol-3-phosphate 1-phosphatidyltransferase (EC 2.7.8.5). Genes: pgsA (FHK04_06650, A0A5C5EAE1), FHK04_02860 (A0A5C5EC47)
  a CDP-1,2-diacyl-sn-glycerol + sn-glycerol 3-phosphate = a 1,2-diacyl-sn-glycero-3-phospho-(1'-sn-glycero-3'-phosphate) + CMP + H(+) [RHEA:12593]
